Organism: Marinobacter excellens LAMA 842. Proteins placed by automatic annotation (unreviewed entries).

Other members. Genes: J122_972 (A0A137SGH1), J122_622 (A0A137SH26)

Pathway: osmoregulated periplasmic glucan (OPG) biosynthesis (glycan metabolism) in Marinobacter excellens LAMA 842.
